A KEGG organism pathway
Organism: Defluviitoga tunisiensis (Prokaryotes > Bacteria > Thermotogota > Defluviitoga)
Derived from the reference map by orthology, which does not show that the pathway is active here.

Reaction sequence 1 (genes listed for only part of it):
(1) D-Glyceraldehyde 3-phosphate + Pyruvate <=> 1-Deoxy-D-xylulose 5-phosphate. Pyruvate + D-Glyceraldehyde 3-phosphate <=> 1-Deoxy-D-xylulose 5-phosphate + CO2 (R05636, EC 2.2.1.7). Catalysed by 1-deoxy-D-xylulose-5-phosphate synthase: DTL3_0277.
(2) 1-Deoxy-D-xylulose 5-phosphate => 2-C-Methyl-D-erythritol 4-phosphate. 2-C-Methyl-D-erythritol 4-phosphate + NADP+ <=> 1-Deoxy-D-xylulose 5-phosphate + NADPH + H+ (R05688, EC 1.1.1.267). Catalysed by 1-deoxy-D-xylulose-5-phosphate reductoisomerase: DTL3_1394.
(3) 2-C-Methyl-D-erythritol 4-phosphate => 4-(Cytidine 5'-diphospho)-2-C-methyl-D-erythritol. 2-C-Methyl-D-erythritol 4-phosphate + CTP <=> 4-(Cytidine 5'-diphospho)-2-C-methyl-D-erythritol + Diphosphate (R05633, EC 2.7.7.60). Catalysed by 2-C-methyl-D-erythritol 4-phosphate cytidylyltransferase: ispD (DTL3_1851).
(4) 4-(Cytidine 5'-diphospho)-2-C-methyl-D-erythritol => 2-Phospho-4-(cytidine 5'-diphospho)-2-C-methyl-D-erythritol. 4-(Cytidine 5'-diphospho)-2-C-methyl-D-erythritol + ATP <=> 2-Phospho-4-(cytidine 5'-diphospho)-2-C-methyl-D-erythritol + ADP (R05634, EC 2.7.1.148). Catalysed by 4-diphosphocytidyl-2-C-methyl-D-erythritol kinase: ispE (DTL3_0230).
(5) 2-Phospho-4-(cytidine 5'-diphospho)-2-C-methyl-D-erythritol => 2-C-Methyl-D-erythritol 2,4-cyclodiphosphate. 2-Phospho-4-(cytidine 5'-diphospho)-2-C-methyl-D-erythritol <=> 2-C-Methyl-D-erythritol 2,4-cyclodiphosphate + CMP (R05637, EC 4.6.1.12). Catalysed by 2-C-methyl-D-erythritol 2,4-cyclodiphosphate synthase: DTL3_0765.
(6) 2-C-Methyl-D-erythritol 2,4-cyclodiphosphate => 1-Hydroxy-2-methyl-2-butenyl 4-diphosphate. 2-C-Methyl-D-erythritol 2,4-cyclodiphosphate + 2 Reduced ferredoxin <=> 1-Hydroxy-2-methyl-2-butenyl 4-diphosphate + H2O + 2 Oxidized ferredoxin (R08689, EC 1.17.7.1). Catalysed by (E)-4-hydroxy-3-methylbut-2-enyl-diphosphate synthase: ispG (DTL3_1400). Alternatively: 1-Hydroxy-2-methyl-2-butenyl 4-diphosphate + H2O + Oxidized flavodoxin <=> 2-C-Methyl-D-erythritol 2,4-cyclodiphosphate + Reduced flavodoxin (R10859, EC 1.17.7.3). Catalysed by (E)-4-hydroxy-3-methylbut-2-enyl-diphosphate synthase: ispG.
(7) 1-Hydroxy-2-methyl-2-butenyl 4-diphosphate => Isopentenyl diphosphate. 1-Hydroxy-2-methyl-2-butenyl 4-diphosphate + 2 Reduced ferredoxin + 2 H+ <=> Isopentenyl diphosphate + 2 Oxidized ferredoxin + H2O (R05884, EC 1.17.7.4). Catalysed by 4-hydroxy-3-methylbut-2-en-1-yl diphosphate reductase: ispH (DTL3_1831).
(8) Isopentenyl diphosphate <=> Dimethylallyl diphosphate. Reaction R01123. No gene is listed for this step.

Reaction sequence 2:
(1) Dimethylallyl diphosphate + Isopentenyl diphosphate => Geranyl diphosphate. Dimethylallyl diphosphate + Isopentenyl diphosphate <=> Diphosphate + Geranyl diphosphate (R01658, EC 2.5.1.1). Catalysed by geranylgeranyl diphosphate synthase, type II: DTL3_1801.
(2) Geranyl diphosphate + Isopentenyl diphosphate => trans,trans-Farnesyl diphosphate. Geranyl diphosphate + Isopentenyl diphosphate <=> Diphosphate + trans,trans-Farnesyl diphosphate (R02003, EC 2.5.1.10). Catalysed by geranylgeranyl diphosphate synthase, type II: DTL3_1801.
(3) trans,trans-Farnesyl diphosphate + Isopentenyl diphosphate => Geranylgeranyl diphosphate. trans,trans-Farnesyl diphosphate + Isopentenyl diphosphate <=> Diphosphate + Geranylgeranyl diphosphate (R02061, EC 2.5.1.29). Catalysed by geranylgeranyl diphosphate synthase, type II: DTL3_1801.

Further reactions:
1-Hydroxy-2-methyl-2-butenyl 4-diphosphate => Dimethylallyl diphosphate. Dimethylallyl diphosphate + 2 Oxidized ferredoxin + H2O <=> 1-Hydroxy-2-methyl-2-butenyl 4-diphosphate + 2 Reduced ferredoxin + 2 H+ (R08210, EC 1.17.7.4). Catalysed by 4-hydroxy-3-methylbut-2-en-1-yl diphosphate reductase: ispH.
trans,trans-Farnesyl diphosphate => di-trans,poly-cis-Undecaprenyl diphosphate. trans,trans-Farnesyl diphosphate + 8 Isopentenyl diphosphate <=> di-trans,poly-cis-Undecaprenyl diphosphate + 8 Diphosphate (R06447, EC 2.5.1.31). Catalysed by undecaprenyl diphosphate synthase: uppS (DTL3_0664).

Compounds on the reference map, across all species:
Pyruvate; Acetyl-CoA; D-Glyceraldehyde 3-phosphate; Isopentenyl diphosphate; Dimethylallyl diphosphate; Acetoacetyl-CoA; Geranyl diphosphate; Geranylgeranyl diphosphate; (S)-3-Hydroxy-3-methylglutaryl-CoA; (R)-Mevalonate; trans,trans-Farnesyl diphosphate; (R)-5-Phosphomevalonate; (2E,6E)-Farnesol; (R)-5-Diphosphomevalonate; all-trans-Hexaprenyl diphosphate; cis-1,4-Polyisoprene; 2-trans,6-trans-Farnesal; all-trans-Nonaprenyl diphosphate; all-trans-Octaprenyl diphosphate; all-trans-Heptaprenyl diphosphate; all-trans-Pentaprenyl diphosphate; Protein C-terminal S-farnesyl-L-cysteine; di-trans,poly-cis-Undecaprenyl diphosphate; Protein C-terminal S-farnesyl-L-cysteine methyl ester; Phytyl diphosphate; ditrans,polycis-Polyprenyl diphosphate; Polyprenol; 2-C-Methyl-D-erythritol 4-phosphate; 4-(Cytidine 5'-diphospho)-2-C-methyl-D-erythritol; 2-Phospho-4-(cytidine 5'-diphospho)-2-C-methyl-D-erythritol; 1-Deoxy-D-xylulose 5-phosphate; 2-C-Methyl-D-erythritol 2,4-cyclodiphosphate; 1-Hydroxy-2-methyl-2-butenyl 4-diphosphate; Isoprene; 2-cis,6-trans-Farnesyl diphosphate; all-trans-Decaprenyl diphosphate; trans,octacis-Decaprenyl diphosphate; Farnesylcysteine; 2-cis,6-cis-Farnesyl diphosphate; tritrans,heptacis-Undecaprenyl diphosphate; trans,polycis-Polyprenyl diphosphate; S-Farnesyl protein; trans,trans-Farnesyl phosphate; Isopentenyl phosphate; (R)-Mevalonate 3-phosphate; (R)-Mevalonate 3,5-bisphosphate; trans-Anhydromevalonate 5-phosphate

Name of this pathway: Terpenoid backbone biosynthesis - Defluviitoga tunisiensis
KEGG pathway dtn00900
Class: Metabolism > Metabolism of terpenoids and polyketides

Terpenoids, also known as isoprenoids, are a large class of natural products consisting of isoprene (C5) units. There are two biosynthetic pathways, the mevalonate pathway and the non-mevalonate pathway or the MEP/DOXP pathway, for the terpenoid building blocks: isopentenyl diphosphate (IPP) and dimethylallyl diphosphate (DMAPP). The action of prenyltransferases then generates higher-order building blocks: geranyl diphosphate (GPP), farsenyl diphosphate (FPP), and geranylgeranyl diphosphate (GGPP), which are the precursors of monoterpenoids (C10), sesquiterpenoids (C15), and diterpenoids (C20), respectively. Condensation of these building blocks gives rise to the precursors of sterols (C30) and carotenoids (C40). The MEP/DOXP pathway is absent in higher animals and fungi, but in green plants the MEP/DOXP and mevalonate pathways co-exist in separate cellular compartments. The MEP/DOXP pathway, operating in the plastids, is responsible for the formation of essential oil monoterpenes and linalyl acetate, some sesquiterpenes, diterpenes, and carotenoids and phytol. The mevalonate pathway, operating in the cytosol, gives rise to triterpenes, sterols, and most sesquiterpenes.

Related pathways:
Glycolysis / Gluconeogenesis; Ubiquinone and other terpenoid-quinone biosynthesis; Cysteine and methionine metabolism
